Secondary metabolism > phenolics > coumarin biosynthesis
Malus domestica, MapMan bin assignment (PLAZA 5.0)

Identifier: 9.2.3
Parent bin: Secondary metabolism > phenolics
Child terms with annotated genes: Secondary metabolism > phenolics > coumarin biosynthesis > coumarin synthase (COSY) (1)

Secondary metabolism > phenolics > coumarin biosynthesis > coumarin synthase (COSY) (1):
- MD10G1283900
